Organism: Tarenaya hassleriana
Source: MapMan bin assignment (PLAZA 5.0)

Genes assigned to this bin (1):
- THA.LOC104811559

MapMan bin: Coenzyme metabolism > chlorophyll metabolism > chlorophyll biosynthesis > Mg-protoporphyrin IX O-methyltransferase (CHLM)
Identifier: 7.13.1.2
Parent bin: Coenzyme metabolism > chlorophyll metabolism > chlorophyll biosynthesis
